MapMan bin: Cellular respiration > tricarboxylic acid cycle > mitochondrial NAD-dependent malate dehydrogenase
Species: Calamus simplicifolius
Database: MapMan bin assignment (PLAZA 5.0)
Identifier: 2.3.8
Parent bin: Cellular respiration > tricarboxylic acid cycle

Genes assigned to this bin (3):
- CALSI_Maker00042222
- CALSI_Maker00036850
- CALSI_Maker00050499
